Pathway: Mismatch repair - Prevotella fusca
KEGG pathway pfus03430
Organism: Prevotella fusca (Prokaryotes > Bacteria > Bacteroidota > Prevotella)
Genes are placed on KEGG's reference pathway by orthology. The organism may not use every step.
Class: Genetic Information Processing > Replication and repair

DNA mismatch repair (MMR) is a highly conserved biological pathway that plays a key role in maintaining genomic stability. MMR corrects DNA mismatches generated during DNA replication, thereby preventing mutations from becoming permanent in dividing cells. MMR also suppresses homologous recombination and was recently shown to play a role in DNA damage signaling. Defects in MMR are associated with genome-wide instability, predisposition to certain types of cancer including HNPCC, resistance to certain chemotherapeutic agents, and abnormalities in meiosis and sterility in mammalian systems. The Escherichia coli MMR pathway has been extensively studied and is well characterized. In E. coli, the mismatch-activated MutS-MutL-ATP complex licenses MutH to incise the nearest unmethylated GATC sequence. UvrD and an exonuclease generate a gap. This gap is filled by pol III and DNA ligase. The GATC sites are then methylated by Dam. Several human MMR proteins have been identified based on their homology to E. coli MMR proteins. These include human homologs of MutS and MutL. Although E. coli MutS and MutL proteins are homodimers, human MutS and MutL homologs are heterodimers. The role of hemimethylated dGATC sites as a signal for strand discrimination is not conserved from E. coli to human. Human MMR is presumed to be nick-directed in vivo, and is thought to discriminate daughter and template strands using a strand-specific nick.

## Genes
* ADJ77_06445: DNA mismatch repair protein MutS [K03555]
* ADJ77_09540: methionine ABC transporter substrate-binding protein [K07456]
* ADJ77_00470: DNA mismatch repair protein MutL [K03572]
* ADJ77_07790: ATP-dependent DNA helicase [K03657; EC 5.6.2.4]
* ADJ77_09070: ATP-dependent DNA helicase [K03657; EC 5.6.2.4]
* ADJ77_02370: exodeoxyribonuclease VII large subunit [K03601; EC 3.1.11.6]
* ADJ77_02375: exodeoxyribonuclease VII [K03602; EC 3.1.11.6]
* ADJ77_03630: recombinase RecJ [K07462; EC 3.1.-.-]
* ADJ77_03445: single-stranded DNA-binding protein [K03111]
* ADJ77_04165: DNA polymerase III subunit alpha [K02337; EC 2.7.7.7]
* ADJ77_03065: DNA polymerase III subunit beta [K02338; EC 2.7.7.7]
* ADJ77_01515: DNA polymerase III subunit gamma/tau [K02343; EC 2.7.7.7]
* ADJ77_01680: DNA polymerase III subunit delta [K02340; EC 2.7.7.7]
* ADJ77_04215: DNA polymerase III subunit delta [K02341; EC 2.7.7.7]
* ADJ77_07805: exonuclease [K02342; EC 2.7.7.7]
* ADJ77_03060: DNA polymerase III subunit epsilon [K02342; EC 2.7.7.7]
* ADJ77_03595: DNA ligase [K01972; EC 6.5.1.2]
